Organism: Vaccinium macrocarpon
Source: MapMan bin assignment (PLAZA 5.0)

Genes assigned to this bin (3):
- vmacro01649
- vmacro08044
- vmacro09482

MapMan bin: External stimuli response > light > red/far red light > phytochrome photoreceptor (PHY)
Identifier: 26.1.1.1
Parent bin: External stimuli response > light > red/far red light
